Pathway: Streptomycin biosynthesis - Phaeobacter inhibens DSM 17395
KEGG pathway pga00521
Organism: Phaeobacter inhibens DSM 17395 (Prokaryotes > Bacteria > Alphaproteobacteria > Phaeobacter)
Genes are placed on KEGG's reference pathway by orthology. The organism may not use every step.
Class: Metabolism > Biosynthesis of other secondary metabolites

Streptomycin is an aminocyclitol-aminoglycoside antibiotic produced by Streptomyces griseus. Streptomycin consists of aminocyclitol (streptidine), 6-deoxyhexose (streptose), and N-methyl-L-glucosamine moieties, which are formed by independent biosynthetic pathways. All of the moieties are derived from D-glucose. The streptidine moiety is synthesized via myo-inositol, which is then oxidized at C-1 and transaminated to give scyllo-inosamine. After phosphorylation, the compound is transamidinated by arginine. The same procedure is repeated at the C-3 position. The streptose moiety is made from D-glucose via a dTDP-glucose pathway. The exact biosynthetic route for the N-methyl-L-glucosamine moiety is unknown, though the biosynthetic gene cluster have been proposed.

[dTDP-L-Rha biosynthesis, Glc-1P => dTDP-L-Rha (module M00793, complete in this genome)]
1) D-Glucose 1-phosphate => dTDP-glucose. dTTP + D-Glucose 1-phosphate <=> Diphosphate + dTDP-glucose (R02328, EC 2.7.7.24). Catalysed by glucose-1-phosphate thymidylyltransferase: rfbA (PGA1_65p00220).
2) dTDP-glucose => dTDP-4-oxo-6-deoxy-D-glucose. dTDP-glucose <=> dTDP-4-oxo-6-deoxy-D-glucose + H2O (R06513, EC 4.2.1.46). Catalysed by dTDP-glucose 4,6-dehydratase: rffG (PGA1_65p00240).
3) dTDP-4-oxo-6-deoxy-D-glucose <=> dTDP-4-dehydro-beta-L-rhamnose (R06514, EC 5.1.3.13). Catalysed by dTDP-4-dehydrorhamnose 3,5-epimerase: rfbC (PGA1_65p00250).
4) dTDP-4-dehydro-beta-L-rhamnose => dTDP-L-rhamnose. dTDP-L-rhamnose + NADP+ <=> dTDP-4-dehydro-beta-L-rhamnose + NADPH + H+ (R02777, EC 1.1.1.133). Catalysed by dTDP-4-dehydrorhamnose reductase: rfbD (PGA1_65p00230).

[Further reactions]
* D-Glucose 1-phosphate <=> D-Glucose 6-phosphate (R08639, EC 5.4.2.2). Catalysed by phosphomannomutase / phosphoglucomutase: algC (PGA1_c24340).
* 1D-myo-Inositol 3-phosphate => myo-Inositol. 1D-myo-Inositol 3-phosphate + H2O <=> myo-Inositol + Orthophosphate (R01187, EC 3.1.3.25). Catalysed by myo-inositol-1(or 4)-monophosphatase: suhB1 (PGA1_c11720), suhB2 (PGA1_c33490).
* myo-Inositol => 2,4,6/3,5-Pentahydroxycyclohexanone. myo-Inositol + NAD+ <=> 2,4,6/3,5-Pentahydroxycyclohexanone + NADH + H+ (R01183, EC 1.1.1.18). Catalysed by myo-inositol 2-dehydrogenase / D-chiro-inositol 1-dehydrogenase: idhA (PGA1_c07210).
* D-Glucose => D-Glucose 6-phosphate. ATP + D-Glucose <=> ADP + D-Glucose 6-phosphate (R00299, EC 2.7.1.2). Catalysed by glucokinase: glk (PGA1_c05420).

[Compounds on the reference map, across all species]
D-Glucose; D-Glucose 6-phosphate; D-Glucose 1-phosphate; myo-Inositol; Streptomycin; dTDP-4-dehydro-beta-L-rhamnose; 2,4,6/3,5-Pentahydroxycyclohexanone; dTDP-glucose; Streptidine 6-phosphate; Streptomycin 6-phosphate; 1-Amino-1-deoxy-scyllo-inositol; Dihydrostreptomycin 6-phosphate; 1-Amino-1-deoxy-scyllo-inositol 4-phosphate; 1-Guanidino-1-deoxy-scyllo-inositol 4-phosphate; 1D-1-Guanidino-3-amino-1,3-dideoxy-scyllo-inositol; dTDP-L-rhamnose; dTDP-L-dihydrostreptose; 1D-myo-Inositol 3-phosphate; 1-Guanidino-1-deoxy-scyllo-inositol; 1D-1-Guanidino-1-deoxy-3-dehydro-scyllo-inositol; O-(1->4)-alpha-L-Dihydrostreptosyl-streptidine 6-phosphate; NDP-N-methyl-L-glucosamine; N1-Amidinostreptamine 6-phosphate; dTDP-4-oxo-6-deoxy-D-glucose

[Modules complete in this genome]
* dTDP-L-Rha biosynthesis, Glc-1P => dTDP-L-Rha (M00793)

[Related pathways]
* Polyketide sugar unit biosynthesis
